Pantothenate/CoA biosynthesis in Stutzerimonas stutzeri A1501

Genome GCF_000013785.1 (Gammaproteobacteria); 8 of 13 orthologous groups present.

- PanB, Ketopantoate hydroxymethyltransferase (COG0413; EC 2.1.2.11): PST_RS16550 (WP_013983864.1, 266 aa)
- PanE, Ketopantoate reductase (COG1893; EC 1.1.1.169): PST_RS10260 (WP_011913165.1, 318 aa), PST_RS15820 (WP_011914243.1, 303 aa)
- PanD, Aspartate 1-decarboxylase (COG0853; EC 4.1.1.11): PST_RS16560 (WP_011914360.1, 126 aa)
- GadA, Aspartate 1-decarboxylase (COG0076; EC 4.1.1.11): PST_RS18410 (WP_041755800.1, 508 aa)
- PanC, Pantothenate synthetase (pantoate--beta-alanine ligase, AMP-forming) (COG0414; EC 6.3.2.1): PST_RS16555 (WP_011914359.1, 286 aa)
- CoaBC, Phosphopantothenoylcysteine synthetase (COG0452; EC 4.1.1.36;EC 6.3.2.5): PST_RS02435 (WP_011911707.1, 402 aa)
- CoaD, Phosphopantetheine adenylyltransferase (COG0669; EC 2.7.7.3): PST_RS19920 (WP_013984354.1, 160 aa)
- CoaE, Dephospho-CoA kinase (COG0237; EC 2.7.1.24): PST_RS21180 (WP_080505042.1, 202 aa)
Not found in this genome: aPPS (COG1701), CoaA (COG1072), PanK (COG5146), PoK (COG1829), CAB4 (COG1019)
